L-glutamate biosynthesis III

Organism: Zea mays B97
Source: MaizeGDB_E2P2_B97 E2P2 pathway table (computationally predicted pathway/genome database)

Identifier: GLUTSYNIII-PWY
Pathway class: L-glutamate Biosynthesis
Linked pathways: 2-oxoglutarate -> TCA cycle; L-glutamate -> L-glutamine biosynthesis I -> L-Ornithine Biosynthesis -> L-arginine Biosynthesis -> L-proline biosynthesis I
Evidence in the reference record: experimental

Summary (from the reference record of this pathway):
This Pathway in Bacteria:

Escherichia coli K-12 can synthesize glutamate from ammonia in two pathways. In addition, if complex sources of nitrogen are available, other pathways (see below) become active and take over glutamate synthesis.

The pathway shown here synthesizes L-glutamate directly from ammonia, 2-oxoglutarate, and NADPH. The other is a cyclic pathway, which consists of two steps and requires ATP, and is described at ammonia assimilation cycle III).

Unlike the cyclic pathway, the pathway shown here does not require ATP to drive the reaction. The Km for ammonia of this reaction is much higher than that of the ATP-driven cyclic pathway.

Expression of the two ammonia-to-glutamate pathways is regulated so that they operate under different environmental circumstances. The ATP-independent pathway functions when ammonia is abundant; the ATP-driven pathway functions when concentrations of ammonia are low. The ATP-independent pathway offers significant energy savings over the ATP-driven pathway, as the latter uses over 10 percent of the cell's total expenditure of ATP when it is active [PMID 11807064].

If complex sources of nitrogen are available, glutamate can be synthesized from arginine ( L-arginine degradation II (AST pathway)) or proline ( L-proline degradation) or from α-ketoglutarate by transamination of the amino group from arginine or aspartate.

The complexity of glutamate biosynthesis reflects the quantitatively central role that the amino acid plays in the metabolism of Escherichia coli. It is a major constituent of E. coli's proteins and because it is a major nitrogen donor for other biosyntheses, about 80% of the cell's nitrogen flows through glutamate when Escherichia coli is growing on a medium containing ammonia as the total source of nitrogen.

This Pathway in Yeast:

Like Escherichia coli K-12 yeast cells contain 2 pathways for the synthesis of glutamate. One of the pathways, shown here, is mediated by two isoforms of glutamate dehydrogenase, encoded by GDH1 and GDH3 [PMID 2989290, 9287019] (this pathway), while the second pathway is driven by the combined activities of glutamine synthetase and glutamate synthase, encoded by GLN1 and GLT1, respectively [PMID 2570348, 8923741] (see ammonia assimilation cycle III).

Studies of GDH1 and GDH3 regulation indicate that the cell uses these isoforms under different growth conditions [PMID 11562373]. Expression of GDH3 is induced by ethanol and repressed by glucose, whereas GDH1 expression is high in either carbon source. Gdh1p uses α-ketoglutarate at a higher rate than Gdh3p. Thus, under fermentative growth conditions, Gdh1p drives glutamate biosynthesis, whereas in nonfermentable or limiting carbon sources, Gdh3p is the key isoform involved in balancing distribution of α-ketoglutarate to glutamate biosynthesis and energy metabolism.

Reaction steps:
1. ammonium + 2-oxoglutarate + NADPH + H+ <=> L-glutamate + H2O + NADP+ (EC 1.4.1.4; GLUTDEHYD-RXN)
   enzyme: glutamate dehydrogenase (NADP(+)), encoded by Zm00018ab167660

Genes (1): Zm00018ab167660
